AGORA2 Peptoniphilus indolicus ATCC 29427: genome-scale metabolic model of Peptoniphilus indolicus ATCC 29427 (version 2.01)
AGORA2 reconstructs the metabolism of human-associated microbes: drafts from KBase/ModelSEED refined with the DEMETER pipeline (Heinken et al. 2023, PMID 36658342).

The model has 1007 reactions, 930 metabolites and 600 genes. Metabolites by compartment: cytoplasm 821, extracellular 109.
Reactions are grouped by the subsystem they have in other AGORA2 strains.

Subsystems (reactions, genes):
- Glycerophospholipid metabolism: 124, 16
- Exchange/demand reaction: 123, 108
- Transport, extracellular: 120, 89
- Fatty acid synthesis: 81, 5
- Nucleotide interconversion: 55, 36
- Cell wall biosynthesis: 49, 16
- Folate metabolism: 28, 22
- Arginine and proline metabolism: 23, 18
- Pyrimidine synthesis: 22, 14
- Valine, leucine, and isoleucine metabolism: 20, 13
- Peptide metabolism: 18, 6
- Pyruvate metabolism: 17, 21
- Glycolysis/gluconeogenesis: 17, 19
- Pyrimidine catabolism: 17, 15
- Butanoate metabolism: 16, 4
- Methionine and cysteine metabolism: 15, 15
- Glycine, serine, alanine, and threonine metabolism: 15, 19
- Pentose phosphate pathway: 13, 11
- NAD metabolism: 13, 14
- CoA synthesis: 12, 11
- Vitamin B2 metabolism: 12, 14
- Purine catabolism: 11, 18
- Purine synthesis: 11, 10
- Thiamine metabolism: 11, 17
- Terpenoid backbone biosynthesis: 11, 6
- Vitamin B6 metabolism: 10, 11
- Fatty acid oxidation: 9, 5
- Aminosugar metabolism: 9, 10
- Phenylalanine metabolism: 8, 8
- Lysine metabolism: 7, 10
- Alanine and aspartate metabolism: 7, 8
- Glutamate metabolism: 7, 10
- Glyoxylate and dicarboxylate metabolism: 7, 3
- Propanoate metabolism: 7, 6
- Vitamin B12 metabolism: 6, 1
- Biotin metabolism: 6, 7
- Histidine metabolism: 6, 13
- Citric acid cycle: 5, 3
- Pentose and glucuronate interconversions: 5, 5
- Glutathione metabolism: 4, 7
- Tryptophan metabolism: 4, 4
- Nucleotide salvage pathway: 4, 5
- Urea cycle: 4, 5
- Cholesterol metabolism: 4, 3
- Tyrosine metabolism: 3, 4
- Fructose and mannose metabolism: 3, 3
- Respiration: 2, 2
- Lipopolysaccharide biosynthesis: 2, 2
- Selenoamino acid metabolism: 2, 2
- Sulfur metabolism: 2, 6
- Beta-alanine metabolism: 1, 1
- Aminobenzoate degradation: 1, 1
- Heme synthesis: 1, 1
- Drug metabolism: 1, 1
- Starch and sucrose metabolism: 1, 1
- Galactose metabolism: 1, 1
- tRNA Charging: 1, 1
- Tetrahydrobiopterin metabolism: 1, 1
- Miscellaneous: 1, 0
- Biosynthesis of siderophore group nonribosomal peptides: 1, 1
- Squalene and cholesterol synthesis: 1, 1
- Unassigned: 1, 4
- Oxidative phosphorylation: 1, 1
- Vitamin A metabolism: 1, 1
- Carbon fixation in photosynthetic organisms: 1, 1
- Naphthalene degradation: 1, 1
- ROS detoxification: 1, 1
- Others: 1, 1
- Bile acid synthesis: 1, 1
- Reactions with no subsystem: 1, 0

Biomass reaction biomass033: 0.0079397 10-Formyltetrahydrofolate + 0.0079397 2-Demethylmenaquinone 8 + 0.0079397 5-Methyltetrahydrofolate + 0.0079397 acyl carrier protein + 0.0018061 Peptidoglycan polymer (n subunits) + 0.0079397 Adenosylcobalamin + 0.0018061 Anteisoheptadecanoyllipoteichoic acid (n=24), linked, unsubstituted + 0.0018061 Anteisoheptadecanoyllipoteichoic acid (n=24), linked, N-acetyl-D-glucosamine + 0.0018061 Anteisoheptadecanoyllipoteichoic acid (n=24), linked, D-alanine substituted + 0.0018061 Anteisoheptadecanoyllipoteichoic acid (n=24), linked, glucose substituted + 0.26756 L-alanine + 0.0079397 S-Adenosyl-L-methionine + 0.1934 L-arginine + 0.14833 L-asparagine + 0.14833 L-aspartate + 41.2914 ATP + 0.0079397 calcium(2+) + 0.0079397 Chloride + 0.0085871 cardiolipin (tetraoctadecanoyl, n-C18:0) + 0.0085871 cardiolipin (14-methyl-hexadecanoyl, anteiso-C17) + 0.0085871 cardiolipin (15-methyl-hexadecanoyl, iso-C17) + 0.0079397 Coenzyme A + 0.0079397 Co2+ + 0.026124 CTP + 0.0079397 Cu2+ + 0.056954 L-cysteine + 0.018361 dATP + 0.0085175 dCTP + 0.0085175 dGTP + DNA replication + 0.018361 dTTP + 0.0079397 Flavin adenine dinucleotide oxidized + 0.0079397 Fe2+ + 0.0079397 Fe3+ + 0.26101 L-glutamine + 0.26101 L-glutamate + 0.40933 Glycine + 0.0018061 glycerol teichoic acid (n=45), linked, unsubstituted + 0.0018061 glycerol teichoic acid (n=45), linked, D-ala substituted + 0.0018061 glycerol teichoic acid (n=45), linked, glucose substituted + 0.0079397 Reduced glutathione + 0.042403 GTP + 41.257 proton + 0.081948 L-histidine + 0.0018061 Isoheptadecanoyllipoteichoic acid (n=24), linked, unsubstituted + 0.0018061 Isoheptadecanoyllipoteichoic acid (n=24), linked, N-acetyl-D-glucosamine + 0.0018061 Isoheptadecanoyllipoteichoic acid (n=24), linked, D-alanine substituted + 0.0018061 Isoheptadecanoyllipoteichoic acid (n=24), linked, glucose substituted + 0.27043 L-isoleucine + 0.0079397 potassium + 0.34746 L-leucine + 0.3237 L-lysine + 0.1135 L-methionine + 0.0079397 magnesium + 0.0079397 Mn2+ + 0.0079397 Menaquinone 8 + 0.0079397 Nicotinamide adenine dinucleotide + 0.0079397 Nicotinamide adenine dinucleotide phosphate + 0.0085871 phosphatidylethanolamine (dioctadecanoyl, n-C18:0) + 0.0085871 Phosphatidylethanolamine (14-methyl-hexadecanoyl, anteiso-C17) + 0.0085871 Phosphatidylethanolamine (15-methyl-hexadecanoyl, iso-C17) + 0.0085871 Phosphatidylglycerol (dioctadecanoyl, n-C18:0) + 0.0085871 Phosphatidylglycerol (14-methyl-hexadecanoyl, anteiso-C17) + 0.0085871 Phosphatidylglycerol (15-methyl-hexadecanoyl, iso-C17) + 0.17619 L-phenylalanine + 0.0079397 Protoheme + 0.16103 L-proline + Protein biosynthesis + 0.0079397 Putrescine + 0.0079397 Pyridoxal 5-phosphate + 0.0079397 Ubiquinone-8 + 0.0079397 Riboflavin + RNA transcription + 0.21675 L-serine + 0.0079397 Siroheme + 0.0079397 sulfate + 0.0079397 Spermidine + 0.0018061 Stearoyllipoteichoic acid (n=24), linked, unsubstituted + 0.0018061 Stearoyllipoteichoic acid (n=24), linked, N-acetyl-D-glucosamine + 0.0018061 Stearoyllipoteichoic acid (n=24), linked, D-alanine substituted + 0.0018061 Stearoyllipoteichoic acid (n=24), linked, glucose substituted + 0.0018061 minor teichoic acid (acetylgalactosamine glucose phosphate, n=30) + 0.0079397 5,6,7,8-Tetrahydrofolate + 0.0079397 Thiamine diphosphate + 0.18684 L-threonine + 0.054496 L-tryptophan + 0.11104 L-tyrosine + 0.0018061 Undecaprenyl diphosphate + 0.028225 UTP + 0.30772 L-valine + 0.0079397 Zinc => 0.0072242 Peptidoglycan polymer (n-1 subunits) + 41.257 ADP + 0.0079397 apoprotein + Produced biomass + 0.0079397 Cobinamide + 0.0079397 5,6-Dimethylbenzimidazole + 45.354 Water + 41.2491 hydrogenphosphate + 0.1849 Diphosphate